Cell wall organisation > pectin > rhamnogalacturonan I > modification and degradation > rhamnogalacturonan-I O-acetyltransferase (TBL)
Ananas comosus, MapMan bin assignment (PLAZA 5.0)

Identifier: 21.3.2.2.2
Parent bin: Cell wall organisation > pectin > rhamnogalacturonan I > modification and degradation

Genes assigned to this bin (2):
- LOC109710415 (protein trichome birefringence-like 11)
- Aco007277
